A KEGG organism pathway
Organism: Leuconostoc kimchii (Prokaryotes > Bacteria > Bacilli > Leuconostoc)
Projected from a reference pathway through KEGG orthologs, so not all of it need apply to this organism.
Only part of this genome's gene assignments is listed here.

Reactions
* L-Ribulose 5-phosphate <=> D-Xylulose 5-phosphate (R05850, EC 5.1.3.4). Catalysed by L-ribulose-5-phosphate 4-epimerase: LKI_03255.

Name of this pathway: Ascorbate and aldarate metabolism - Leuconostoc kimchii
KEGG pathway lki00053
Class: Metabolism > Carbohydrate metabolism
